A KEGG organism pathway
Organism: Brucepastera parasyntrophica (Prokaryotes > Bacteria > Spirochaetota > Brucepastera)
Derived from the reference map by orthology, which does not show that the pathway is active here.

Genes:
* mfd (K7I13_00480): transcription-repair coupling factor [K03723; EC 5.6.2.4]
* uvrB (K7I13_06025): excinuclease ABC subunit B [K03702]
* uvrC (K7I13_12980): excinuclease ABC subunit UvrC [K03703]
* K7I13_05560: ATP-dependent helicase [K03657; EC 5.6.2.4]
* polA (K7I13_12925): DNA polymerase I [K02335; EC 2.7.7.7]

This pathway is Nucleotide excision repair - Brucepastera parasyntrophica.
KEGG pathway bpaa03420
Class: Genetic Information Processing > Replication and repair

Nucleotide excision repair (NER) is a mechanism to recognize and repair bulky DNA damage caused by compounds, environmental carcinogens, and exposure to UV-light. In humans hereditary defects in the NER pathway are linked to at least three diseases: xeroderma pigmentosum (XP), Cockayne syndrome (CS), and trichothiodystrophy (TTD). The repair of damaged DNA involves at least 30 polypeptides within two different sub-pathways of NER known as transcription-coupled repair (TCR-NER) and global genome repair (GGR-NER). TCR refers to the expedited repair of lesions located in the actively transcribed strand of genes by RNA polymerase II (RNAP II). In GGR-NER the first step of damage recognition involves XPC-hHR23B complex together with XPE complex (in prokaryotes, uvrAB complex). The following steps of GGR-NER and TCR-NER are similar.
